One subsystem of AGORA2 Lactobacillus casei ERR2221291, a genome-scale metabolic model of Lactobacillus casei ERR2221291, version 2.01: 55 reactions and 31 genes.
Reactions are grouped by the subsystem they have in other AGORA2 strains.

1. 2,3-Cyclic UMP 3-nucleotidohydrolase, EC 3.1.4.16
   2,3-cyclic UMP(1-) + H2O => 3-UMP(2-) + H+  (cytoplasm)
   Genes: ERR2221291.contigs.RAST.CDS.2736
   MetaNetX MNXR34

2. 2,3-Cyclic CMP 3-nucleotidohydrolase, EC 3.1.4.16
   2,3-Cyclic CMP + H2O => 3-cmp + H+  (cytoplasm)
   Genes: ERR2221291.contigs.RAST.CDS.2736
   MetaNetX MNXR35

3. 2,3-Cyclic AMP 3-nucleotidohydrolase, EC 3.1.4.16
   2,3-Cyclic AMP + H2O => 3-AMP(2-) + H+  (cytoplasm)
   Genes: ERR2221291.contigs.RAST.CDS.2736
   MetaNetX MNXR36

4. 2,3-Cyclic GMP 3-nucleotidohydrolase, EC 3.1.4.16
   2,3-Cyclic GMP + H2O => 3-GMP + H+  (cytoplasm)
   Genes: ERR2221291.contigs.RAST.CDS.2736
   MetaNetX MNXR37

5. Adenylate Kinase, EC 2.7.4.3
   AMP + ATP <=> 2 ADP  (cytoplasm)
   Genes: ERR2221291.contigs.RAST.CDS.1104
   Rhea 12976; KEGG R00127; MetaNetX MNXR95450

6. adenylate kinase (Inorganic triphosphate), EC 2.7.4.3
   AMP + triphosphate(5-) <=> ADP + Diphosphate  (cytoplasm)
   Genes: ERR2221291.contigs.RAST.CDS.1104
   MetaNetX MNXR480

7. Adenylate Cyclase, EC 4.6.1.1
   ATP => 3,5-cyclic AMP(1-) + Diphosphate  (cytoplasm)
   Genes: ERR2221291.contigs.RAST.CDS.479 or ERR2221291.contigs.RAST.CDS.479
   Rhea 15392; KEGG R00089; MetaNetX MNXR95444

8. ADPribose Diphosphatase, EC 3.6.1.13
   ADPribose + H2O => AMP + 2 H+ + alpha-D-Ribose 5-phosphate  (cytoplasm)
   Genes: ERR2221291.contigs.RAST.CDS.2657 or ERR2221291.contigs.RAST.CDS.1048 or ERR2221291.contigs.RAST.CDS.2803
   MetaNetX MNXR95480

9. 3, 5-Bisphosphate Nucleotidase, EC 3.1.3.7, 3.1.3.97
   H2O + adenosine 3,5-bismonophosphate(4-) => AMP + phosphate  (cytoplasm)
   Rhea 10043; KEGG R00188; MetaNetX MNXR96321

10. ATPcytidine 5-Phosphotransferase, EC 2.7.1.213, 2.7.1.48
   ATP + Cytidine => ADP + CMP + H+  (cytoplasm)
   Genes: ERR2221291.contigs.RAST.CDS.2430
   Rhea 24677; KEGG R00513; MetaNetX MNXR97041

11. cytidine kinase (GTP), EC 2.7.1.213, 2.7.1.48
   Cytidine + GTP => CMP + GDP + H+  (cytoplasm)
   Genes: ERR2221291.contigs.RAST.CDS.2430
   Rhea 28165; KEGG R00517; MetaNetX MNXR97042

12. Cytidylate Kinase (CMP), EC 2.7.4.14, 2.7.4.25
   ATP + CMP <=> ADP + CDP  (cytoplasm)
   Genes: ERR2221291.contigs.RAST.CDS.2718
   Rhea 11603; KEGG R00512; MetaNetX MNXR97047

13. Nucleoside-Diphosphate Kinase (ATP:CDP), EC 2.7.4.6
   ATP + CDP <=> ADP + CTP  (cytoplasm)
   Genes: ERR2221291.contigs.RAST.CDS.1488
   Rhea 25240; KEGG R00570; MetaNetX MNXR101936

14. ribonucleoside-triphosphate reductase (CTP), EC 1.17.4.2
   CTP + Reduced thioredoxin => dCTP + H2O + Oxidized thioredoxin  (cytoplasm)
   Genes: ERR2221291.contigs.RAST.CDS.1918
   KEGG R02022; MetaNetX MNXR104076

15. Nucleoside-Diphosphate Kinase (ATP:dCDP), EC 2.7.4.6
   ATP + dCDP <=> ADP + dCTP  (cytoplasm)
   Genes: ERR2221291.contigs.RAST.CDS.1488
   Rhea 27681; KEGG R02326; MetaNetX MNXR101939

16. Ribonucleoside-Diphosphate Reductase (CDP), EC 1.17.4.1
   CDP + Reduced thioredoxin => dCDP + H2O + Oxidized thioredoxin  (cytoplasm)
   Genes: (ERR2221291.contigs.RAST.CDS.2624 or ERR2221291.contigs.RAST.CDS.137) and (ERR2221291.contigs.RAST.CDS.2625 or ERR2221291.contigs.RAST.CDS.136) and (ERR2221291.contigs.RAST.CDS.1479 or ERR2221291.contigs.RAST.CDS.138)
   KEGG R02024; MetaNetX MNXR104064

17. Cytidylate Kinase (dCMP), EC 2.7.4.13, 2.7.4.14, 2.7.4.25
   ATP + dCMP <=> ADP + dCDP  (cytoplasm)
   Genes: ERR2221291.contigs.RAST.CDS.2718
   Rhea 25097; KEGG R01665; MetaNetX MNXR97053

18. Deoxyadenosine Deaminase, EC 3.5.4.4
   2-deoxyadenosine + H2O + H+ => Deoxyinosine + Ammonium  (cytoplasm)
   Genes: ERR2221291.contigs.RAST.CDS.1339
   Rhea 28193; KEGG R02556; MetaNetX MNXR97076

19. Deoxyadenosine Kinase, EC 2.7.1.145, 2.7.1.74, 2.7.1.76
   ATP + 2-deoxyadenosine => ADP + dAMP(2-) + H+  (cytoplasm)
   Genes: ERR2221291.contigs.RAST.CDS.2891 and ERR2221291.contigs.RAST.CDS.2891
   Rhea 23455; KEGG R02089; MetaNetX MNXR97079

20. ATP:AMP Phosphotransferase Ec:2.7.4.11
   ATP + dAMP(2-) <=> ADP + dADP  (cytoplasm)
   Genes: ERR2221291.contigs.RAST.CDS.1104
   MetaNetX MNXR68634

21. guanylate kinase (GMPdATP), EC 2.7.4.8
   dATP + GMP <=> dADP + GDP  (cytoplasm)
   Genes: ERR2221291.contigs.RAST.CDS.2471 or ERR2221291.contigs.RAST.CDS.3010
   MetaNetX MNXR69139

22. Nucleoside-Diphosphate Kinase (ATP:dADP), EC 2.7.4.6
   ATP + dADP <=> ADP + dATP  (cytoplasm)
   Genes: ERR2221291.contigs.RAST.CDS.1488
   Rhea 27677; KEGG R01137; MetaNetX MNXR101940

23. Deoxyuridine Kinase (ATP:Deoxyuridine), EC 2.7.1.145, 2.7.1.21
   ATP + Deoxyuridine => ADP + dUMP + H+  (cytoplasm)
   Genes: ERR2221291.contigs.RAST.CDS.2943
   Rhea 28209; KEGG R02099; MetaNetX MNXR97817

24. Thymidylate Synthase, EC 2.1.1.45
   dUMP + 5,10-Methylenetetrahydrofolate => 7,8-Dihydrofolate + dTMP  (cytoplasm)
   Genes: ERR2221291.contigs.RAST.CDS.2709
   KEGG R02101; MetaNetX MNXR104889

25. DTMP Kinase, EC 2.7.4.12, 2.7.4.13, 2.7.4.9
   ATP + dTMP => ADP + dTDP  (cytoplasm)
   Genes: ERR2221291.contigs.RAST.CDS.1393
   Rhea 13520; KEGG R02094; MetaNetX MNXR97804

26. Nucleoside-Diphosphate Kinase (ATP:dTDP), EC 2.7.4.6
   ATP + dTDP <=> ADP + dTTP  (cytoplasm)
   Genes: ERR2221291.contigs.RAST.CDS.1488
   Rhea 27685; KEGG R02093; MetaNetX MNXR101937

27. Deoxyuridine Phosphorylase, EC 2.4.2.1, 2.4.2.2, 2.4.2.3, 2.4.2.4
   Deoxyuridine + phosphate <=> 2-Deoxy-D-ribose 1-phosphate + uracil  (cytoplasm)
   Genes: ERR2221291.contigs.RAST.CDS.596 or ERR2221291.contigs.RAST.CDS.1338
   Rhea 22827; KEGG R02484; MetaNetX MNXR97818

28. Guanosine ribohydrolase, EC 3.2.2.1
   Guanosine + H2O => Guanine + D-ribose  (cytoplasm)
   Genes: ERR2221291.contigs.RAST.CDS.1763 or ERR2221291.contigs.RAST.CDS.1762
   MetaNetX MNXR69180

29. Inosine hydrolase, EC 3.2.2.8
   H2O + Inosine => Hypoxanthine + D-ribose  (cytoplasm)
   Genes: ERR2221291.contigs.RAST.CDS.1763 or ERR2221291.contigs.RAST.CDS.1762
   MetaNetX MNXR69281

30. Nucleoside-Diphosphate Kinase (ATP:GDP), EC 2.7.4.6
   ATP + GDP <=> ADP + GTP  (cytoplasm)
   Genes: ERR2221291.contigs.RAST.CDS.1488
   Rhea 27689; KEGG R00330; MetaNetX MNXR96119

31. Nucleoside-Diphosphate Kinase (ATP:UDP), EC 2.7.4.6
   ATP + UDP <=> ADP + UTP  (cytoplasm)
   Genes: ERR2221291.contigs.RAST.CDS.1488
   Rhea 25101; KEGG R00156; MetaNetX MNXR101935

32. CTP Synthase (NH3), EC 6.3.4.2
   ATP + Ammonium + UTP => ADP + CTP + 2 H+ + phosphate  (cytoplasm)
   Genes: ERR2221291.contigs.RAST.CDS.1175
   Rhea 16600; KEGG R00571; MetaNetX MNXR96944

33. UTPcytidine 5-phosphotransferase, EC 2.7.1.48
   Cytidine + UTP => CMP + H+ + UDP  (cytoplasm)
   Genes: ERR2221291.contigs.RAST.CDS.2430
   MetaNetX MNXR73672

34. ribonucleoside-triphosphate reductase (UTP), EC 1.17.4.2
   Reduced thioredoxin + UTP => dUTP + H2O + Oxidized thioredoxin  (cytoplasm)
   Genes: ERR2221291.contigs.RAST.CDS.1918
   KEGG R02023; MetaNetX MNXR104079

35. Nucleoside-Diphosphate Kinase (ATP:dUDP), EC 2.7.4.6
   ATP + dUDP <=> ADP + dUTP  (cytoplasm)
   Genes: ERR2221291.contigs.RAST.CDS.1488
   Rhea 28585; KEGG R02331; MetaNetX MNXR101938

36. Purine-Nucleoside Phosphorylase (Adenosine), EC 2.4.2.1
   Adenosine + phosphate <=> Adenine + alpha-D-Ribose 1-phosphate  (cytoplasm)
   Genes: ERR2221291.contigs.RAST.CDS.596
   Rhea 27645; KEGG R01561; MetaNetX MNXR103343

37. Purine-Nucleoside Phosphorylase (Xanthosine), EC 2.4.2.-, 2.4.2.1
   phosphate + xanthosine <=> alpha-D-Ribose 1-phosphate + Xanthine  (cytoplasm)
   Genes: ERR2221291.contigs.RAST.CDS.596
   Rhea 27641; KEGG R02297; MetaNetX MNXR103349

38. Ribonucleoside-Diphosphate Reductase (ADP), EC 1.17.4.1
   ADP + Reduced thioredoxin => dADP + H2O + Oxidized thioredoxin  (cytoplasm)
   Genes: (ERR2221291.contigs.RAST.CDS.136 or ERR2221291.contigs.RAST.CDS.2625) and (ERR2221291.contigs.RAST.CDS.137 or ERR2221291.contigs.RAST.CDS.2624) and (ERR2221291.contigs.RAST.CDS.138 or ERR2221291.contigs.RAST.CDS.1479)
   KEGG R02017; MetaNetX MNXR104060

39. Ribonucleoside-Diphosphate Reductase (GDP), EC 1.17.4.1
   GDP + Reduced thioredoxin => dGDP + H2O + Oxidized thioredoxin  (cytoplasm)
   Genes: (ERR2221291.contigs.RAST.CDS.2624 or ERR2221291.contigs.RAST.CDS.137) and (ERR2221291.contigs.RAST.CDS.2625 or ERR2221291.contigs.RAST.CDS.136) and (ERR2221291.contigs.RAST.CDS.138 or ERR2221291.contigs.RAST.CDS.1479)
   KEGG R02019; MetaNetX MNXR104062

40. Deoxyguanylate Kinase (dGMP:ATP), EC 2.7.4.12, 2.7.4.13, 2.7.4.8
   ATP + dGMP <=> ADP + dGDP  (cytoplasm)
   Genes: ERR2221291.contigs.RAST.CDS.2471 or ERR2221291.contigs.RAST.CDS.3010
   Rhea 12700; KEGG R02090; MetaNetX MNXR97320

41. Nucleoside-Diphosphate Kinase (ATP:dGDP), EC 2.7.4.6
   ATP + dGDP <=> ADP + dGTP  (cytoplasm)
   Genes: ERR2221291.contigs.RAST.CDS.1488
   Rhea 27693; KEGG R01857; MetaNetX MNXR96118

42. Ribonucleoside-Diphosphate Reductase (UDP), EC 1.17.4.1
   Reduced thioredoxin + UDP => dUDP + H2O + Oxidized thioredoxin  (cytoplasm)
   Genes: (ERR2221291.contigs.RAST.CDS.2625 or ERR2221291.contigs.RAST.CDS.136) and (ERR2221291.contigs.RAST.CDS.2624 or ERR2221291.contigs.RAST.CDS.137) and (ERR2221291.contigs.RAST.CDS.138 or ERR2221291.contigs.RAST.CDS.1479)
   KEGG R02018; MetaNetX MNXR104066

43. ribonucleoside-triphosphate reductase (ATP), EC 1.17.4.2
   ATP + Reduced thioredoxin => dATP + H2O + Oxidized thioredoxin  (cytoplasm)
   Genes: ERR2221291.contigs.RAST.CDS.1918
   KEGG R02014; MetaNetX MNXR104070

44. ribonucleoside-triphosphate reductase (GTP), EC 1.17.4.2
   GTP + Reduced thioredoxin => dGTP + H2O + Oxidized thioredoxin  (cytoplasm)
   Genes: ERR2221291.contigs.RAST.CDS.1918
   KEGG R02020; MetaNetX MNXR104073

45. Thymidine Kinase (ATP:Thymidine), EC 2.7.1.145, 2.7.1.21
   ATP + Thymidine => ADP + dTMP + H+  (cytoplasm)
   Genes: ERR2221291.contigs.RAST.CDS.2943
   KEGG R01567; MetaNetX MNXR104885

46. uridylate kinase (UMP), EC 2.7.4.22
   ATP + UMP => ADP + UDP  (cytoplasm)

47. Xanthosine hydrolase, EC 3.2.2.8
   H2O + xanthosine => D-ribose + Xanthine  (cytoplasm)
   Genes: ERR2221291.contigs.RAST.CDS.1762 or ERR2221291.contigs.RAST.CDS.1763
   MetaNetX MNXR70077

48. ATP:Deoxyguanosine 5-Phosphotransferase, EC 2.7.1.113
   ATP + Deoxyguanosine => ADP + dGMP + H+  (cytoplasm)
   Genes: ERR2221291.contigs.RAST.CDS.2891 and ERR2221291.contigs.RAST.CDS.2891
   MetaNetX MNXR1527

49. Adenylosuccinate Synthase, EC 6.3.4.4
   L-aspartate + GTP + IMP => N6-(1,2-Dicarboxyethyl)-AMP + GDP + 2 H+ + phosphate  (cytoplasm)
   Genes: ERR2221291.contigs.RAST.CDS.1930
   Rhea 15756; KEGG R01135; MetaNetX MNXR95495

50. ITPcytidine 5-phosphotransferase, EC 2.7.4.14
   Cytidine + ITP(3-) => CMP + H+ + IDP(3-)  (cytoplasm)
   Genes: ERR2221291.contigs.RAST.CDS.2718
   MetaNetX MNXR73711

51. Nucleoside-Diphosphate Kinase (ATP:IDP), EC 2.7.4.6
   ATP + IDP(3-) <=> ADP + ITP(3-)  (cytoplasm)
   Genes: ERR2221291.contigs.RAST.CDS.1488
   Rhea 30350; KEGG R00722; MetaNetX MNXR101941

52. Guanylate Kinase (GMP:ATP), EC 2.7.4.8
   ATP + GMP <=> ADP + GDP  (cytoplasm)
   Genes: ERR2221291.contigs.RAST.CDS.2471 or ERR2221291.contigs.RAST.CDS.3010
   Rhea 20783; KEGG R00332; MetaNetX MNXR100144

53. GMP Reductase, EC 1.7.1.7
   GMP + 2 H+ + NADPH => IMP + NADP+ + Ammonium  (cytoplasm)
   Genes: ERR2221291.contigs.RAST.CDS.489
   Rhea 17188; KEGG R01134; MetaNetX MNXR100382

54. IMP Dehydrogenase, EC 1.1.1.205
   H2O + IMP + NAD+ => H+ + NADH + Xanthosine 5-phosphate  (cytoplasm)
   Genes: ERR2221291.contigs.RAST.CDS.1820
   Rhea 11711; KEGG R01130; MetaNetX MNXR100830

55. GMP Synthase, EC 6.3.5.2
   ATP + L-glutamine + H2O + Xanthosine 5-phosphate => AMP + L-glutamate + GMP + 2 H+ + Diphosphate  (cytoplasm)
   Rhea 11683; KEGG R01231; MetaNetX MNXR100384

Genes: ERR2221291.contigs.RAST.CDS.2736, ERR2221291.contigs.RAST.CDS.1104, ERR2221291.contigs.RAST.CDS.479, ERR2221291.contigs.RAST.CDS.2657, ERR2221291.contigs.RAST.CDS.1048, ERR2221291.contigs.RAST.CDS.2803, ERR2221291.contigs.RAST.CDS.1930, ERR2221291.contigs.RAST.CDS.1175, ERR2221291.contigs.RAST.CDS.2430, ERR2221291.contigs.RAST.CDS.2718, ERR2221291.contigs.RAST.CDS.1339, ERR2221291.contigs.RAST.CDS.2891, ERR2221291.contigs.RAST.CDS.2471, ERR2221291.contigs.RAST.CDS.3010, ERR2221291.contigs.RAST.CDS.1393, ERR2221291.contigs.RAST.CDS.2943, ERR2221291.contigs.RAST.CDS.596, ERR2221291.contigs.RAST.CDS.1338, ERR2221291.contigs.RAST.CDS.489, ERR2221291.contigs.RAST.CDS.1763, ERR2221291.contigs.RAST.CDS.1762, ERR2221291.contigs.RAST.CDS.1820, ERR2221291.contigs.RAST.CDS.1488, ERR2221291.contigs.RAST.CDS.136, ERR2221291.contigs.RAST.CDS.2625, ERR2221291.contigs.RAST.CDS.137, ERR2221291.contigs.RAST.CDS.2624, ERR2221291.contigs.RAST.CDS.138, ERR2221291.contigs.RAST.CDS.1479, ERR2221291.contigs.RAST.CDS.1918, ERR2221291.contigs.RAST.CDS.2709

Subsystem: Nucleotide interconversion